Pathway: Viral life cycle - HIV-1 - Luteolibacter luteus
KEGG pathway luo03250
Organism: Luteolibacter luteus (Prokaryotes > Bacteria > Verrucomicrobiota > Luteolibacter)
Projected from a reference pathway through KEGG orthologs, so not all of it need apply to this organism.
Class: Genetic Information Processing > Information processing in viruses

[Genes]
HHL09_03065: peptidylprolyl isomerase [K03767; EC 5.2.1.8]
